Organism: Pedobacter cryoconitis. Proteins placed by automatic annotation (unreviewed entries).

Other members. Genes: AY601_3582 (A0A127VGK5)

Pathway: purine nucleoside salvage (purine metabolism) in Pedobacter cryoconitis.
